Organism: Agrobacterium oryzihabitans. Proteins placed by automatic annotation (unreviewed entries).

Sub-pathway: 2-hydroxy-3-oxobutyl phosphate from D-ribulose 5-phosphate
Step 1 of 1: 3,4-dihydroxy-2-butanone-4-phosphate synthase (EC 4.1.99.12). Genes: ribB (G3A56_00600, A0A7L5BCT9), ribB (G3A56_07060, A0A7L5BG23)
  D-ribulose 5-phosphate = (2S)-2-hydroxy-3-oxobutyl phosphate + formate + H(+) [RHEA:18457]

Sub-pathway: riboflavin from 2-hydroxy-3-oxobutyl phosphate and 5-amino-6-(D-ribitylamino)uracil
Step 1 of 2: 6,7-dimethyl-8-ribityllumazine synthase (EC 2.5.1.78). Genes: ribH (G3A56_04965, A0A7L5BEW1)
  (2S)-2-hydroxy-3-oxobutyl phosphate + 5-amino-6-(D-ribitylamino)uracil = 6,7-dimethyl-8-(1-D-ribityl)lumazine + phosphate + 2 H2O + H(+) [RHEA:26152]

Pathway: riboflavin biosynthesis (cofactor biosynthesis) in Agrobacterium oryzihabitans.
